Pathway: Ether lipid metabolism - Frateuria aurantia
KEGG pathway fau00565
Organism: Frateuria aurantia (Prokaryotes > Bacteria > other Gammaproteobacteria > Frateuria)
The steps and any description are KEGG's general ones. This genome's genes are matched to them by orthology.
Class: Metabolism > Lipid metabolism

Reactions:
  O-1-Alk-1-enyl-2-acyl-sn-glycero-3-phosphoethanolamine => 1-Alkenyl-2-acylglycerol. O-1-Alk-1-enyl-2-acyl-sn-glycero-3-phosphoethanolamine + H2O <=> 1-Alkenyl-2-acylglycerol + Ethanolamine phosphate (R07381, EC 3.1.4.3). Catalysed by phospholipase C: Fraau_3176.

Other genes on the map:
  Fraau_0736: outer membrane phospholipase
